Vitamin B12 metabolism in Lachnospiraceae nov ERR1022274
Subsystem of AGORA2 Lachnospiraceae nov ERR1022274, a genome-scale metabolic model of Lachnospiraceae nov ERR1022274, version 2.01. It holds 24 reactions and 15 genes.
Reactions are grouped by the subsystem they have in other AGORA2 strains.

reaction | equation | compartment | EC | gene rule | PMID
Cobinamide adenyltransferase | ATP + Cobinamide + H+ <-> Adenosyl cobinamide + triphosphate(5-) | cytoplasm | 2.5.1.17 | ERR1022274.contigs.RAST.CDS.2292 | -
Adenosyl cobinamide kinase | Adenosyl cobinamide + ATP -> Adenosyl cobinamide phosphate + ADP + H+ | cytoplasm | 2.7.1.156 | ERR1022274.contigs.RAST.CDS.3115 | -
Adenosyl cobinamide phosphate guanyltransferase | Adenosyl cobinamide phosphate + GTP + H+ -> Adenosine-GDP-cobinamide + Diphosphate | cytoplasm | 2.7.1.156 | ERR1022274.contigs.RAST.CDS.3115 | -
Adenosylcobalamin 5-phosphate synthase | Adenosine-GDP-cobinamide + N1-(alpha-D-ribosyl)-5,6-dimethylbenzimidazole -> Adenosylcobalamin + GMP + H+ | cytoplasm | 3.1.3.73 | ERR1022274.contigs.RAST.CDS.3114 | -
Adenosyl cobinamide kinase (GTP) | Adenosyl cobinamide + GTP -> Adenosyl cobinamide phosphate + GDP + H+ | cytoplasm | 2.7.1.156 | ERR1022274.contigs.RAST.CDS.3115 | -
precorrin-8X methylmutase | cobalt-precorrin 8 <-> Cobyrinate | cytoplasm | 5.4.1.2 | ERR1022274.contigs.RAST.CDS.2777 | -
Oxygen Independent coproporphyrinogen-III oxidase | 2 S-Adenosyl-L-methionine + Coproporphyrinogen III -> 2 CO2 + 2 5-Deoxyadenosine + 2 L-methionine + Protoporphyrinogen IX | cytoplasm | 1.3.99.22 | - | -
cob(I)yrinic acid a,c-diamide adenosyltransferase | ATP + Cob(I)yrinate a,c diamide + H+ -> Adenosyl cobyrinate diamide + triphosphate(5-) | cytoplasm | 2.5.1.17 | ERR1022274.contigs.RAST.CDS.2292 | -
adenosylcobyric acid synthase (glutamine-hydrolysing) | Adenosyl cobyrinate diamide + 4 ATP + 4 L-glutamine + 4 H2O -> adenosyl-cobyric acid + 4 ADP + 4 L-glutamate + 4 H+ + 4 phosphate | cytoplasm | 6.3.5.10 | ERR1022274.contigs.RAST.CDS.2776 | -
adenosylcobinamide-phosphate synthase | adenosyl-cobyric acid + 1-Aminopropan-2-ol + ATP -> Adenosyl cobinamide + ADP + H+ + phosphate | cytoplasm | 6.3.1.10 | ERR1022274.contigs.RAST.CDS.2774 | -
adenosylcobinamide-phosphate synthase | adenosyl-cobyric acid + D-1-Aminopropan-2-ol O-phosphate + ATP -> Adenosyl cobinamide phosphate + ADP + H+ + phosphate | cytoplasm | 6.3.1.10 | ERR1022274.contigs.RAST.CDS.2774 | -
precorrin-3B C17-methyltransferase | S-Adenosyl-L-methionine + Precorrin 3B -> S-Adenosyl-L-homocysteine + 3 H+ + Precorrin 4 | cytoplasm | 2.1.1.131 | ERR1022274.contigs.RAST.CDS.2771 | -
S adenosyl L methionine precorrin 1 C methyltransferase | S-Adenosyl-L-methionine + Precorrin 1 <-> S-Adenosyl-L-homocysteine + dihydrosirohydrochlorin | cytoplasm | - | ERR1022274.contigs.RAST.CDS.2782 | -
S adenosyl L methionine uroporphyrinogen III C methyltransferase | S-Adenosyl-L-methionine + Uroporphyrinogen III <-> S-Adenosyl-L-homocysteine + H+ + Precorrin 1 | cytoplasm | - | ERR1022274.contigs.RAST.CDS.2782 | -
precorrin-2 C20-methyltransferase | S-Adenosyl-L-methionine + dihydrosirohydrochlorin -> S-Adenosyl-L-homocysteine + H+ + Precorrin 3 A | cytoplasm | 2.1.1.130 | ERR1022274.contigs.RAST.CDS.2768 | -
precorrin-4 C11-methyltransferase | S-Adenosyl-L-methionine + Precorrin 4 -> S-Adenosyl-L-homocysteine + H+ + Precorrin 5 | cytoplasm | 2.1.1.133 | ERR1022274.contigs.RAST.CDS.2769 | -
precorrin-8X methylmutase | H+ + Precorrin 8 -> Hydrogenobyrinate | cytoplasm | 5.4.1.2 | ERR1022274.contigs.RAST.CDS.2777 | -
alpha-ribazole 5-phosphate phosphatase | N1-(5-Phospho-alpha-D-ribosyl)-5,6-dimethylbenzimidazole + H2O -> phosphate + N1-(alpha-D-ribosyl)-5,6-dimethylbenzimidazole | cytoplasm | 3.1.3.- | ERR1022274.contigs.RAST.CDS.3112 | -
sirohydrochlorin cobaltochelatase, irreversible | Co2+ + sirohydrochlorin -> cobalt-precorrin 2 + H+ | cytoplasm | 4.99.1.3 | ERR1022274.contigs.RAST.CDS.2413 or ERR1022274.contigs.RAST.CDS.2779 or ERR1022274.contigs.RAST.CDS.2414 | -
precorrin-2 C20-methyltransferase | S-Adenosyl-L-methionine + cobalt-precorrin 2 -> S-Adenosyl-L-homocysteine + cobalt-precorrin 3 + H+ | cytoplasm | 2.1.1.130 | ERR1022274.contigs.RAST.CDS.2768 | -
precorrin-3B C17-methyltransferase | S-Adenosyl-L-methionine + cobalt-precorrin 3 -> S-Adenosyl-L-homocysteine + cobalt-precorrin 4 | cytoplasm | 2.1.1.131 | ERR1022274.contigs.RAST.CDS.2771 | -
precorrin-4 C11-methyltransferase | S-Adenosyl-L-methionine + cobalt-precorrin 4 -> S-Adenosyl-L-homocysteine + cobalt-precorrin 5 + H+ | cytoplasm | 2.1.1.133 | ERR1022274.contigs.RAST.CDS.2769 | -
sirohydrochlorin ferrochelatase | Fe2+ + sirohydrochlorin -> 3 H+ + Siroheme | cytoplasm | 2.1.1.107, 1.3.1.76, 4.99.1.4 | ERR1022274.contigs.RAST.CDS.2779 | -
threonine-phosphate decarboxylase | H+ + L-Threonine O-3-phosphate -> D-1-Aminopropan-2-ol O-phosphate + CO2 | cytoplasm | 4.1.1.81 | ERR1022274.contigs.RAST.CDS.2775 | -